Metabolic network rhea_NEIMB of Neisseria meningitidis serogroup B (strain ATCC BAA-335 / MC58): one group of reactions.

- glutathione synthase: ADP + H(+) + glutathione + phosphate <=> gamma-L-glutamyl-L-cysteine + ATP + glycine [generic compartment 1]. Genes: NMB1559
- pantoate--beta-alanine ligase (AMP-forming): diphosphate + AMP + H(+) + (R)-pantothenate <=> ATP + beta-alanine + (R)-pantoate [generic compartment 1]. Genes: NMB0871
- phosphoribosylformylglycinamidine cyclo-ligase: 5-amino-1-(5-phospho-beta-D-ribosyl)imidazole + ADP + H(+) + phosphate <=> 2-formamido-N(1)-(5-O-phospho-beta-D-ribosyl)acetamidine + ATP [generic compartment 1]. Genes: NMB1252
- UDP-N-acetylmuramate--L-alanine ligase: L-alanine + UDP-N-acetyl-alpha-D-muramate + ATP <=> ADP + H(+) + UDP-N-acetyl-alpha-D-muramoyl-L-alanine + phosphate [generic compartment 1]. Genes: NMB0423
- biotin--[biotin carboxyl-carrier protein] ligase: N(6)-biotinyl-L-lysyl-[protein] + diphosphate + AMP <=> L-lysyl-[protein] + ATP + biotin [generic compartment 1]. Genes: NMB2075
- asparaginyl-tRNA synthase (glutamine-hydrolyzing): L-aspartyl-tRNA(Asn) + ATP + L-glutamine + H2O <=> ADP + L-glutamate + L-Asparaginyl-tRNA(Asn) + phosphate [generic compartment 1]. Genes: NMB1358 or NMB1355
- phosphoribosylformylglycinamidine synthase: N(2)-formyl-N(1)-(5-phospho-beta-D-ribosyl)glycinamide + ATP + L-glutamine + H2O <=> ADP + 2-formamido-N(1)-(5-O-phospho-beta-D-ribosyl)acetamidine + H(+) + L-glutamate + phosphate [generic compartment 1]. Genes: NMB1996
- glutaminyl-tRNA synthase (glutamine-hydrolyzing): L-glutamyl-tRNA(Gln) + ATP + L-glutamine + H2O <=> ADP + L-glutamate + L-Glutaminyl-tRNA(Gln) + phosphate [generic compartment 1]. Genes: NMB1356 or NMB1358 or NMB1355
- tRNA(Ile)-lysidine synthetase: cytidine(34) in tRNA(Ile2) + L-lysine + ATP <=> lysidine(34) in tRNA(Ile2) + diphosphate + AMP [generic compartment 1]. Genes:  , 
- 7-cyano-7-deazaguanine synthase: ADP + H(+) + 7-cyano-7-carbaguanine + phosphate + H2O <=> ATP + NH4(+) + 7-carboxy-7-carbaguanine [generic compartment 1]. Genes: NMB0525
- GMP synthase (glutamine-hydrolyzing): GMP + diphosphate + AMP + 2 H(+) + L-glutamate <=> XMP + ATP + L-glutamine + H2O [generic compartment 1]. Genes: NMB1920
- nicotinate phosphoribosyltransferase: nicotinate beta-D-ribonucleotide + ADP + diphosphate + phosphate <=> 5-phospho-alpha-D-ribose 1-diphosphate + ATP + nicotinate + H2O [generic compartment 1]. Genes: NMB1505
- phosphoribosylamine--glycine ligase: N(1)-(5-phospho-beta-D-ribosyl)glycinamide + ADP + H(+) + phosphate <=> 5-phospho-beta-D-ribosylamine + ATP + glycine [generic compartment 1]. Genes: NMB2151
- CTP synthase (glutamine hydrolyzing): UTP + ATP + NH4(+) <=> CTP + ADP + 2 H(+) + phosphate [generic compartment 1]. Genes: NMB1554
- D-alanine--D-alanine ligase: 2 D-alanine + ATP <=> ADP + D-alanyl-D-alanine + H(+) + phosphate [generic compartment 1]. Genes: NMB0424
- CTP synthase (glutamine hydrolyzing): UTP + ATP + L-glutamine + H2O <=> CTP + ADP + 2 H(+) + L-glutamate + phosphate [generic compartment 1]. Genes: NMB1554
- formate--tetrahydrofolate ligase: (6S)-5,6,7,8-tetrahydrofolate + ATP + formate <=> ADP + (6R)-10-formyltetrahydrofolate + phosphate [generic compartment 1]. Genes: NMB1839
- UDP-N-acetylmuramoyl-L-alanyl-D-glutamate--2,6-diaminopimelate ligase: ADP + UDP-N-acetyl-alpha-D-muramoyl-L-alanyl-gamma-D-glutamyl-meso-2,6-diaminopimelate + H(+) + phosphate <=> ATP + UDP-N-acetyl-alpha-D-muramoyl-L-alanyl-D-glutamate + meso-2,6-diaminopimelate [generic compartment 1]. Genes: NMB0414
- argininosuccinate synthase: diphosphate + AMP + Argininosuccinic acid <=> L-aspartate + ATP + L-citrulline [generic compartment 1]. Genes: NMB2129
- UDP-N-acetylmuramoyl-L-alanine--D-glutamate ligase: ADP + UDP-N-acetyl-alpha-D-muramoyl-L-alanyl-D-glutamate + H(+) + phosphate <=> ATP + D-glutamate + UDP-N-acetyl-alpha-D-muramoyl-L-alanine [generic compartment 1]. Genes: NMB0420
- phosphoribosylaminoimidazolesuccinocarboxamide synthase: (2S)-2-[5-amino-1-(5-phospho-beta-D-ribosyl)imidazole-4-carboxamido]succinate + ADP + 2 H(+) + phosphate <=> L-aspartate + ATP + 5-amino-1-(5-phospho-D-ribosyl)imidazole-4-carboxylate [generic compartment 1]. Genes: NMB0757
- adenylosuccinate synthase: IMP + GTP + L-aspartate + 2 H(+) <=> GDP + N6-(1,2-Dicarboxyethyl)-AMP + phosphate [generic compartment 1]. Genes: NMB0815
- carbamoyl-phosphate synthase (glutamine-hydrolyzing): hydrogencarbonate + 2 ATP + L-glutamine + H2O <=> 2 ADP + carbamoyl phosphate + 2 H(+) + L-glutamate + phosphate [generic compartment 1]. Genes: NMB1849 or NMB1855
- carbamoyl-phosphate synthase (ammonia): hydrogencarbonate + 2 ATP + NH4(+) <=> 2 ADP + carbamoyl phosphate + 2 H(+) + phosphate [generic compartment 1]. Genes: NMB1855
- dethiobiotin synthase: (4R,5S)-dethiobiotin + ADP + 3 H(+) + phosphate <=> (7R,8S)-7,8-diammoniononanoate + ATP + CO2 [generic compartment 1]. Genes: NMB0733

Group: Ligases: forming carbon-nitrogen bonds (EC 6.3)
